Organism: Chlamydomonas reinhardtii
Source: MapMan bin assignment (MapMan 3, JGI v5.5)

Genes assigned to this bin (1):
- CHLRE_06g283750v5 (uncharacterized protein)

MapMan bin: secondary metabolism > isoprenoids > tocopherol biosynthesis > homogentisate phytyltransferase;secondary metabolism > isoprenoids > tocopherol biosynthesis
Parent bin: secondary metabolism > isoprenoids > tocopherol biosynthesis > homogentisate phytyltransferase;secondary metabolism > isoprenoids
